One subsystem of EMBL GEMs Colwellia aestuarii KCTC 12480, a genome-scale metabolic model of Colwellia aestuarii KCTC 12480: 8 reactions and 10 genes.
The model file names no subsystems; reactions are grouped by the subsystem or pathway that their identifiers have in BiGG, VMH, KEGG or MetaCyc, so a group may be only a fragment of its pathway.

reaction | equation | compartment | EC | gene rule | PMID
Alanine racemase | L-Alanine <-> D-Alanine | cytosol | 5.1.1.1 | WP_077286186.1 | -
D-Amino acid dehydrogenase | D-Alanine + FAD + H2O -> FADH2 + Ammonium + Pyruvate | cytosol | 1.4.99.1 | WP_077288192.1 | -
L-alanine transaminase | 2-Oxoglutarate + L-Alanine <-> L-Glutamate + Pyruvate | cytosol | 2.6.1.2 | WP_077286440.1 or WP_077287759.1 | -
Aspartate transaminase | 2-Oxoglutarate + L-Aspartate <-> L-Glutamate + Oxaloacetate | cytosol | 2.6.1.1 | WP_077284270.1 or WP_077286223.1 | -
L-asparaginase | L-Asparagine + H2O -> L-Aspartate + Ammonium | periplasm | 3.5.1.38 | WP_077285959.1 | -
L-asparaginase | L-Asparagine + H2O -> L-Aspartate + Ammonium | cytosol | 3.5.1.38 | WP_077284794.1 or WP_077285959.1 | -
Asparagine synthase (glutamine-hydrolysing) | L-Aspartate + ATP + L-Glutamine + H2O -> AMP + L-Asparagine + L-Glutamate + H+ + Diphosphate | cytosol | 6.3.5.4 | WP_077286026.1 | -
L-aspartate oxidase | L-Aspartate + H2O + O2 -> Hydrogen peroxide + Ammonium + Oxaloacetate | cytosol | 1.4.3.2 | WP_077285445.1 | -

Genes: WP_077286186.1, WP_077286440.1, WP_077287759.1, WP_077284794.1, WP_077285959.1, WP_077286026.1, WP_077285445.1, WP_077284270.1, WP_077286223.1, WP_077288192.1

Subsystem: Alanine and Aspartate Metabolism